Organism: Dryobates pubescens. Proteins placed by automatic annotation (unreviewed entries).

Member: aldose 1-epimerase (EC 5.1.3.3). Genes: N307_07875 (A0A093G4K7)
  alpha-D-glucose = beta-D-glucose [RHEA:10264]
  alpha-D-galactose = beta-D-galactose [RHEA:28675]
Member: hexokinase (EC 2.7.1.1); glucokinase (EC 2.7.1.2). Genes: N307_01268 (A0A093GGY1)
  D-glucose + ATP = D-glucose 6-phosphate + ADP + H(+) [RHEA:17825]
  a D-hexose + ATP = a D-hexose 6-phosphate + ADP + H(+) [RHEA:22740]
Member: hexokinase (EC 2.7.1.1); glucokinase (EC 2.7.1.2). Genes: N307_01269 (A0A093G761), N307_13210 (A0A093G8J7), N307_06248 (A0A093GMR9), N307_13757 (A0A093GTX6)
  D-glucose + ATP = D-glucose 6-phosphate + ADP + H(+) [RHEA:17825]
  a D-hexose + ATP = a D-hexose 6-phosphate + ADP + H(+) [RHEA:22740]
  D-fructose + ATP = D-fructose 6-phosphate + ADP + H(+) [RHEA:16125]

Pathway: hexose metabolism (carbohydrate metabolism) in Dryobates pubescens.
